Urea degradation in Pacificimonas flava

Class: Nitrogen metabolism. Proteins placed by automatic annotation (unreviewed entries).

Sub-pathway: CO(2) and NH(3) from urea (urease route)
Step 1 of 1: urease (EC 3.5.1.5). Genes: ureA (B5C34_15530, A0A219B0R4), ureB (B5C34_15525, A0A219B127), ureC (B5C34_15520, A0A219B195)
  urea + 2 H2O + H(+) = hydrogencarbonate + 2 NH4(+) [RHEA:20557]
